MapMan bin: Vesicle trafficking > post-Golgi trafficking > vacuolar protein sorting > regulatory factor (COV1)
Species: Musa acuminata
Database: MapMan bin assignment (PLAZA 5.0)
Identifier: 22.3.3.3
Parent bin: Vesicle trafficking > post-Golgi trafficking > vacuolar protein sorting

Genes assigned to this bin (7):
Ma08_g28390 Ma06_g20950 Ma10_g14930 Ma01_g20820 Ma05_g01030 Ma06_g22540 Ma03_g17080
